Pathway: Bacterial chemotaxis - Denitrificimonas caeni
KEGG pathway dce02030
Organism: Denitrificimonas caeni (Prokaryotes > Bacteria > other Gammaproteobacteria > Denitrificimonas)
Derived from the reference map by orthology, which does not show that the pathway is active here.
Class: Cellular Processes > Cell motility

## Interactions and regulation (reference wiring, genes placed by orthology)
- Key: -> activation, -| inhibition, => induced expression, =| repressed expression, --- binding, -+- dissociation, ..> indirect effect, -/- lost interaction, ... state change.
- O6P33_10475 [cheA] -> O6P33_10485 [cheY]; O6P33_10470 [cheB]; O6P33_10275 [cheV]/O6P33_11355 [cheV] (phosphorylation)
- O6P33_10470 [cheB] -> O6P33_11265 [mcp] group (O6P33_11265 [mcp], O6P33_11805 [mcp], O6P33_03770 [mcp], O6P33_07985 [mcp]); O6P33_03795 [aer] (demethylation, inhibition)
- O6P33_03795 [aer] -> the complex of O6P33_10445 [cheW]/O6P33_10450 [cheW] + O6P33_10475 [cheA]
- O6P33_11265 [mcp] group -> the complex of O6P33_10445 [cheW]/O6P33_10450 [cheW] + O6P33_10475 [cheA]
- O6P33_10485 [cheY] ..> the complex of fliN + fliM + fliG
- the complex of fliN + fliM + fliG ..> the complex of motA/O6P33_10465 [motA] + motD/motB
- O6P33_11350 [cheR] -> O6P33_11265 [mcp] group; O6P33_03795 [aer] (methylation, inhibition)
- O6P33_10480 [cheZ] -| O6P33_10485 [cheY] (dephosphorylation)
- fliN -| O6P33_10485 [cheY] (dephosphorylation)

## Genes
- O6P33_11265: methyl-accepting chemotaxis protein [K03406]
- O6P33_11805: methyl-accepting chemotaxis protein [K03406]
- O6P33_03770: methyl-accepting chemotaxis protein [K03406]
- O6P33_07985: methyl-accepting chemotaxis protein [K03406]
- O6P33_03795: PAS domain-containing methyl-accepting chemotaxis protein [K03776]
- O6P33_10475: chemotaxis protein CheA [K03407; EC 2.7.13.3]
- O6P33_10445: chemotaxis protein CheW [K03408]
- O6P33_10450: chemotaxis protein CheW [K03408]
- O6P33_10485: chemotaxis response regulator CheY [K03413]
- O6P33_10480: protein phosphatase CheZ [K03414]
- O6P33_10470: chemotaxis response regulator protein-glutamate methylesterase [K03412; EC 3.1.1.61, 3.5.1.44]
- O6P33_10275: chemotaxis protein CheV [K03415]
- O6P33_11355: chemotaxis protein CheV [K03415]
- O6P33_11350: protein-glutamate O-methyltransferase CheR [K00575; EC 2.1.1.80]
- fliG (O6P33_07515): flagellar motor switch protein FliG [K02410]
- fliM (O6P33_07935): flagellar motor switch protein FliM [K02416]
- fliN (O6P33_07940): flagellar motor switch protein FliN [K02417]
- O6P33_10465: flagellar motor protein [K02556]
- motA (O6P33_12560): flagellar motor stator protein MotA [K02556]
- motD (O6P33_10460): flagellar motor protein MotD [K02557]
- motB (O6P33_12555): flagellar motor protein MotB [K02557]
